Methionine biosynthesis in Bradymonas sediminis FA350

Genome GCF_003258315.1 (Other_Proteobacteria); 5 of 10 orthologous groups present.

- ThrA, Homoserine dehydrogenase (COG0460; EC 1.1.1.3): DN745_RS16500 (WP_204355028.1, 827 aa)
- MetC, Cystathionine gamma-synthase (COG0626; EC 2.5.1.48): DN745_RS12130 (WP_111335197.1, 391 aa), DN745_RS12650 (WP_111335346.1, 389 aa)
- MetH1, Methionine synthase I (cobalamin-dependent), methyltransferase domain (COG0646; EC 2.1.1.13): DN745_RS03930 (WP_204355083.1, 643 aa), DN745_RS18740 (WP_111337368.1, 1225 aa)
- MetH2, Methionine synthase I, cobalamin-binding domain (COG1410; EC 2.1.1.13): DN745_RS18740 (WP_111337368.1, 1225 aa)
- MetK, S-adenosylmethionine synthetase (COG0192; EC 2.5.1.6): DN745_RS14770 (WP_111336011.1, 385 aa)
Not found in this genome: MetA (COG1897), MET2 (COG2021), MET17 (COG2873), MetE (COG0620), MetK2 (COG1812)
